Organism: Psychrobacter arcticus 273-4. Proteins placed by automatic annotation (unreviewed entries).

Member: molybdopterin synthase (EC 2.8.1.12). Genes: moaE (Psyc_0616, Q4FU32)
  2 [molybdopterin-synthase sulfur-carrier protein]-C-terminal-Gly-aminoethanethioate + cyclic pyranopterin phosphate + H2O = molybdopterin + 2 [molybdopterin-synthase sulfur-carrier protein]-C-terminal Gly-Gly + 2 H(+) [RHEA:26333]
Member: molybdopterin molybdotransferase (EC 2.10.1.1). Genes: moeA (Psyc_0610, Q4FU38)
  adenylyl-molybdopterin + molybdate = Mo-molybdopterin + AMP + H(+) [RHEA:35047]
Member: cyclic pyranopterin monophosphate synthase (EC 4.6.1.17). Genes: moaC (Psyc_0614, Q4FU34)
  (8S)-3',8-cyclo-7,8-dihydroguanosine 5'-triphosphate = cyclic pyranopterin phosphate + diphosphate [RHEA:49580]
Other members. Genes: moaB2 (Psyc_0612, Q4FU36)

Pathway: molybdopterin biosynthesis (cofactor biosynthesis) in Psychrobacter arcticus 273-4.
